Peptidoglycan biosynthesis - Streptomyces decoyicus
KEGG pathway sdw00550
Organism: Streptomyces decoyicus (Prokaryotes > Bacteria > Actinomycetota > Streptomyces)
Projected from a reference pathway through KEGG orthologs, so not all of it need apply to this organism.
Class: Metabolism > Glycan biosynthesis and metabolism

[Reactions]
- UDP-N-acetyl-alpha-D-glucosamine => UDP-N-acetyl-3-(1-carboxyvinyl)-D-glucosamine. Phosphoenolpyruvate + UDP-N-acetyl-alpha-D-glucosamine <=> UDP-N-acetyl-3-(1-carboxyvinyl)-D-glucosamine + Orthophosphate (R00660, EC 2.5.1.7). Catalysed by UDP-N-acetylglucosamine 1-carboxyvinyltransferase: K7C20_28390, murA (K7C20_14040).
- UDP-N-acetyl-3-(1-carboxyvinyl)-D-glucosamine => UDP-N-acetylmuramate. UDP-N-acetylmuramate + NAD+ <=> UDP-N-acetyl-3-(1-carboxyvinyl)-D-glucosamine + NADH + H+ (R03191, EC 1.3.1.98). Catalysed by UDP-N-acetylmuramate dehydrogenase: K7C20_16735, K7C20_32420.
- UDP-N-acetylmuramate => UDP-N-acetylmuramoyl-L-alanine. ATP + UDP-N-acetylmuramate + L-Alanine <=> ADP + Orthophosphate + UDP-N-acetylmuramoyl-L-alanine (R03193, EC 6.3.2.8). Catalysed by UDP-N-acetylmuramate--alanine ligase: murC (K7C20_28625).
- UDP-N-acetylmuramoyl-L-alanine => UDP-N-acetylmuramoyl-L-alanyl-D-glutamate. ATP + UDP-N-acetylmuramoyl-L-alanine + D-Glutamate <=> ADP + Orthophosphate + UDP-N-acetylmuramoyl-L-alanyl-D-glutamate (R02783, EC 6.3.2.9). Catalysed by UDP-N-acetylmuramoylalanine--D-glutamate ligase: murD (K7C20_09895).
- UDP-N-acetylmuramoyl-L-alanyl-gamma-D-glutamyl-L-lysine + D-Alanyl-D-alanine => UDPMurNAc(oyl-L-Ala-D-gamma-Glu-L-Lys-D-Ala-D-Ala). ATP + UDP-N-acetylmuramoyl-L-alanyl-gamma-D-glutamyl-L-lysine + D-Alanyl-D-alanine <=> ADP + Orthophosphate + UDPMurNAc(oyl-L-Ala-D-gamma-Glu-L-Lys-D-Ala-D-Ala) (R04573, EC 6.3.2.10). Catalysed by UDP-N-acetylmuramoyl-tripeptide--D-alanyl-D-alanine ligase: murF (K7C20_09905).
- UDPMurNAc(oyl-L-Ala-D-gamma-Glu-L-Lys-D-Ala-D-Ala) + di-trans,poly-cis-Undecaprenyl phosphate => MurAc(oyl-L-Ala-D-gamma-Glu-L-Lys-D-Ala-D-Ala)-diphospho-undecaprenol. UDPMurNAc(oyl-L-Ala-D-gamma-Glu-L-Lys-D-Ala-D-Ala) + di-trans,poly-cis-Undecaprenyl phosphate <=> UMP + MurAc(oyl-L-Ala-D-gamma-Glu-L-Lys-D-Ala-D-Ala)-diphospho-undecaprenol (R05629, EC 2.7.8.13). Catalysed by phospho-N-acetylmuramoyl-pentapeptide-transferase: mraY (K7C20_09900).
- MurAc(oyl-L-Ala-D-gamma-Glu-L-Lys-D-Ala-D-Ala)-diphospho-undecaprenol => Undecaprenyl-diphospho-N-acetylmuramoyl-(N-acetylglucosamine)-L-alanyl-gamma-D-glutamyl-L-lysyl-D-alanyl-D-alanine. MurAc(oyl-L-Ala-D-gamma-Glu-L-Lys-D-Ala-D-Ala)-diphospho-undecaprenol + UDP-N-acetyl-alpha-D-glucosamine <=> Undecaprenyl-diphospho-N-acetylmuramoyl-(N-acetylglucosamine)-L-alanyl-gamma-D-glutamyl-L-lysyl-D-alanyl-D-alanine + UDP (R05662, EC 2.4.1.227). Catalysed by UDP-N-acetylglucosamine--N-acetylmuramyl-(pentapeptide) pyrophosphoryl-undecaprenol N-acetylglucosamine transferase: K7C20_25575, murG (K7C20_09885).
- Undecaprenyl-diphospho-N-acetylmuramoyl-(N-acetylglucosamine)-L-alanyl-gamma-D-glutamyl-L-lysyl-D-alanyl-D-alanine => Undecaprenyl-diphospho-N-acetylmuramoyl-(N-acetylglucosamine)-L-alanyl-D-isoglutaminyl-L-lysyl-D-alanyl-D-alanine. ATP + Undecaprenyl-diphospho-N-acetylmuramoyl-(N-acetylglucosamine)-L-alanyl-gamma-D-glutamyl-L-lysyl-D-alanyl-D-alanine + Ammonia <=> ADP + Orthophosphate + Undecaprenyl-diphospho-N-acetylmuramoyl-(N-acetylglucosamine)-L-alanyl-D-isoglutaminyl-L-lysyl-D-alanyl-D-alanine (R05030, EC 6.3.5.13). Catalysed by lipid II isoglutaminyl synthase (glutamine-hydrolysing): K7C20_34285; lipid II isoglutaminyl synthase (glutamine-hydrolysing): K7C20_34290.
- UDP-N-acetylmuramoyl-L-alanyl-D-glutamate => UDP-N-acetylmuramoyl-L-alanyl-gamma-D-glutamyl-meso-2,6-diaminopimelate. ATP + UDP-N-acetylmuramoyl-L-alanyl-D-glutamate + meso-2,6-Diaminoheptanedioate <=> ADP + Orthophosphate + UDP-N-acetylmuramoyl-L-alanyl-gamma-D-glutamyl-meso-2,6-diaminopimelate (R02788, EC 6.3.2.13). Catalysed by UDP-N-acetylmuramoyl-L-alanyl-D-glutamate--2,6-diaminopimelate ligase: K7C20_09910.
- UDP-N-acetylmuramoyl-L-alanyl-gamma-D-glutamyl-meso-2,6-diaminopimelate + D-Alanyl-D-alanine => UDP-N-acetylmuramoyl-L-alanyl-D-glutamyl-6-carboxy-L-lysyl-D-alanyl-D-alanine. ATP + UDP-N-acetylmuramoyl-L-alanyl-gamma-D-glutamyl-meso-2,6-diaminopimelate + D-Alanyl-D-alanine <=> ADP + Orthophosphate + UDP-N-acetylmuramoyl-L-alanyl-D-glutamyl-6-carboxy-L-lysyl-D-alanyl-D-alanine (R04617, EC 6.3.2.10). Catalysed by UDP-N-acetylmuramoyl-tripeptide--D-alanyl-D-alanine ligase: murF.
- UDP-N-acetylmuramoyl-L-alanyl-D-glutamyl-6-carboxy-L-lysyl-D-alanyl-D-alanine + di-trans,poly-cis-Undecaprenyl phosphate => Undecaprenyl-diphospho-N-acetylmuramoyl-L-alanyl-D-glutamyl-meso-2,6-diaminopimeloyl-D-alanyl-D-alanine. UDP-N-acetylmuramoyl-L-alanyl-D-glutamyl-6-carboxy-L-lysyl-D-alanyl-D-alanine + di-trans,poly-cis-Undecaprenyl phosphate <=> UMP + Undecaprenyl-diphospho-N-acetylmuramoyl-L-alanyl-D-glutamyl-meso-2,6-diaminopimeloyl-D-alanyl-D-alanine (R05630, EC 2.7.8.13). Catalysed by phospho-N-acetylmuramoyl-pentapeptide-transferase: mraY.
- Undecaprenyl-diphospho-N-acetylmuramoyl-L-alanyl-D-glutamyl-meso-2,6-diaminopimeloyl-D-alanyl-D-alanine => Undecaprenyl-diphospho-N-acetylmuramoyl-(N-acetylglucosamine)-L-alanyl-D-glutamyl-meso-2,6-diaminopimeloyl-D-alanyl-D-alanine. Undecaprenyl-diphospho-N-acetylmuramoyl-L-alanyl-D-glutamyl-meso-2,6-diaminopimeloyl-D-alanyl-D-alanine + UDP-N-acetyl-alpha-D-glucosamine <=> Undecaprenyl-diphospho-N-acetylmuramoyl-(N-acetylglucosamine)-L-alanyl-D-glutamyl-meso-2,6-diaminopimeloyl-D-alanyl-D-alanine + UDP (R05032, EC 2.4.1.227). Catalysed by UDP-N-acetylglucosamine--N-acetylmuramyl-(pentapeptide) pyrophosphoryl-undecaprenol N-acetylglucosamine transferase: K7C20_25575, murG.
- UDP-N-acetyl-3-(1-carboxyvinyl)-D-glucosamine => UDP-N-acetylmuramate. UDP-N-acetylmuramate + NADP+ <=> UDP-N-acetyl-3-(1-carboxyvinyl)-D-glucosamine + NADPH + H+ (R03192, EC 1.3.1.98). Catalysed by UDP-N-acetylmuramate dehydrogenase: K7C20_16735, K7C20_32420.
- D-Alanine <=> D-Alanyl-D-alanine. ATP + 2 D-Alanine <=> ADP + Orthophosphate + D-Alanyl-D-alanine (R01150, EC 6.3.2.4). Catalysed by D-alanine-D-alanine ligase: K7C20_26360.
- trans,trans-Farnesyl diphosphate => di-trans,poly-cis-Undecaprenyl diphosphate. trans,trans-Farnesyl diphosphate + 8 Isopentenyl diphosphate <=> di-trans,poly-cis-Undecaprenyl diphosphate + 8 Diphosphate (R06447, EC 2.5.1.31). Catalysed by undecaprenyl diphosphate synthase: K7C20_12200.
- di-trans,poly-cis-Undecaprenyl diphosphate => di-trans,poly-cis-Undecaprenyl phosphate. di-trans,poly-cis-Undecaprenyl diphosphate + H2O <=> di-trans,poly-cis-Undecaprenyl phosphate + Orthophosphate (R05627, EC 3.6.1.27). Catalysed by undecaprenyl-diphosphatase: K7C20_33690, K7C20_03040; undecaprenyl-diphosphatase: K7C20_21290.

[Other genes on the map]
- K7C20_23915: penicillin-binding protein [K05366; EC 2.4.99.28, 3.4.16.4]
- mrdA (K7C20_12645): penicillin-binding protein 2 [K05515; EC 3.4.16.4]
- K7C20_09915: penicillin-binding protein 2 [K03587; EC 3.4.16.4]
- K7C20_18905: penicillin-binding protein 2 [K05364]
- K7C20_25200: penicillin-binding protein 2 [K05364]
- K7C20_12680: penicillin-binding protein 2 [K05364]
- K7C20_23430: penicillin-binding protein 2 [K05364]
- K7C20_15930: D-alanyl-D-alanine carboxypeptidase [K07258; EC 3.4.16.4]
- K7C20_23055: DUF5136 domain-containing protein [K07258; EC 3.4.16.4]
- K7C20_30870: D-alanyl-D-alanine carboxypeptidase [K07258; EC 3.4.16.4]
- K7C20_31195: serine hydrolase [K07258; EC 3.4.16.4]
- K7C20_33485: D-alanyl-D-alanine carboxypeptidase [K07258; EC 3.4.16.4]
- K7C20_36760: serine hydrolase [K07258; EC 3.4.16.4]
- dacB (K7C20_20875): D-alanyl-D-alanine carboxypeptidase/D-alanyl-D-alanine-endopeptidase [K07259; EC 3.4.16.4, 3.4.21.-]
- dacB (K7C20_35295): D-alanyl-D-alanine carboxypeptidase/D-alanyl-D-alanine-endopeptidase [K07259; EC 3.4.16.4, 3.4.21.-]
